Organism: Heterostelium album PN500. Proteins placed by automatic annotation (unreviewed entries).

Other members. Genes: aass (PPL_07977, D3BHH5), odhB (PPL_12016, D3BV44)

Pathway: L-lysine degradation via saccharopine pathway (amino-acid degradation) in Heterostelium album PN500.
